AGORA2 Herbaspirillum huttiense AU6965 10 3: Vitamin B6 metabolism
Organism: Herbaspirillum huttiense AU6965 10 3
9 reactions and 7 genes.
Reactions are grouped by the subsystem they have in other AGORA2 strains.

1. Erythrose 4-phosphate dehydrogenase (E4PD), EC 1.2.1.72
   D-Erythrose 4-phosphate + H2O + NAD+ ⇌ 4-Phospho-D-erythronate + 2 H+ + NADH  (cytoplasm)
   Genes: Herbaspirillum_huttiense_AU6965_10_3__.RAST.CDS.255

2. pyridoxine 5-phosphate synthase (PDX5PSYN), EC 2.6.99.2
   3-Amino-2-oxopropyl phosphate + 1-deoxy-D-xylulose 5-phosphate → 2 H2O + H+ + Pyridoxine 5-phosphate + phosphate  (cytoplasm)
   Genes: Herbaspirillum_huttiense_AU6965_10_3__.RAST.CDS.880

3. Pyridoxine 5-Phosphate Oxidase (PDX5PO), EC 1.4.3.5
   O2 + Pyridoxine 5-phosphate → Hydrogen peroxide + Pyridoxal 5-phosphate  (cytoplasm)
   Genes: Herbaspirillum_huttiense_AU6965_10_3__.RAST.CDS.1203 or Herbaspirillum_huttiense_AU6965_10_3__.RAST.CDS.2641

4. pyridoxine 5-phosphate oxidase (anaerboic (PDX5PO2), EC 1.4.3.5
   NAD+ + Pyridoxine 5-phosphate → H+ + NADH + Pyridoxal 5-phosphate  (cytoplasm)

5. Pyridoxine biosynthesis glutamine amidotransferase (PLPS), EC 2.4.2.-
   Glyceraldehyde 3-phosphate + L-glutamine + D-ribulose 5-phosphate(2-) → L-glutamate + 3 H2O + H+ + phosphate + Pyridoxal 5-phosphate  (cytoplasm)

6. O-Phospho-4-hydroxy-L-threonine:2-oxoglutarate aminotransferase (OHPBAT), EC 2.6.1.52
   L-glutamate + 2-Oxo-3-hydroxy-4-phosphobutanoate ⇌ 2-Oxoglutarate + O-Phospho-4-hydroxy-L-threonine  (cytoplasm)
   Genes: Herbaspirillum_huttiense_AU6965_10_3__.RAST.CDS.3449

7. 4-Hydroxy-L-threonine synthase (4HTHRS), EC 4.2.3.1
   H2O + O-Phospho-4-hydroxy-L-threonine → 4-Hydroxy-L-threonine + phosphate  (cytoplasm)
   Genes: Herbaspirillum_huttiense_AU6965_10_3__.RAST.CDS.1031

8. NAD-dependent threonine 4-phosphate dehydrogenase (PHTHRDH), EC 1.1.1.262
   NAD+ + O-Phospho-4-hydroxy-L-threonine ⇌ 2-Amino-3-oxo-4-phosphonooxybutyrate + H+ + NADH  (cytoplasm)
   Genes: Herbaspirillum_huttiense_AU6965_10_3__.RAST.CDS.5142

9. Pyridoxamine 5-Phosphate Oxidase (PYAM5POr), EC 1.4.3.5
   H2O + O2 + Pyridoxamine 5-phosphate → Hydrogen peroxide + Ammonium + Pyridoxal 5-phosphate  (cytoplasm)
   Genes: Herbaspirillum_huttiense_AU6965_10_3__.RAST.CDS.2641 or Herbaspirillum_huttiense_AU6965_10_3__.RAST.CDS.1203

Genes: Herbaspirillum_huttiense_AU6965_10_3__.RAST.CDS.1031, Herbaspirillum_huttiense_AU6965_10_3__.RAST.CDS.255, Herbaspirillum_huttiense_AU6965_10_3__.RAST.CDS.3449, Herbaspirillum_huttiense_AU6965_10_3__.RAST.CDS.1203, Herbaspirillum_huttiense_AU6965_10_3__.RAST.CDS.2641, Herbaspirillum_huttiense_AU6965_10_3__.RAST.CDS.880, Herbaspirillum_huttiense_AU6965_10_3__.RAST.CDS.5142